Organism: Digitaria exilis
Source: MapMan bin assignment (PLAZA 5.0)

Helicase (2):
Dexi2A01G0022040, Dexi2B01G0020510

R-loop removal (20):
Dexi1A01G0005320, Dexi1A01G0008450, Dexi1B01G0005040, Dexi1B01G0008080, Dexi2A01G0022270, Dexi2B01G0020730, Dexi3A01G0013020, Dexi3A01G0030160, Dexi3B01G0007920, Dexi3B01G0013300, Dexi3B01G0031380, Dexi4A01G0016700, Dexi4B01G0016500, Dexi5B01G0005080, Dexi6A01G0021630, Dexi6B01G0020640, Dexi9A01G0021620, Dexi9B01G0021060, DexiUA01G0003150, DexiUA01G0020930

MapMan bin: RNA biosynthesis > RNA polymerase II-dependent transcription > transcription termination
Identifier: 15.3.6
Parent bin: RNA biosynthesis > RNA polymerase II-dependent transcription
Child terms with annotated genes: RNA biosynthesis > RNA polymerase II-dependent transcription > transcription termination > helicase (SEN1) (2); RNA biosynthesis > RNA polymerase II-dependent transcription > transcription termination > R-loop removal (20)
